Pyruvate fermentation to lactate in Oceanites oceanicus

Class: Fermentation. Proteins placed by automatic annotation (unreviewed entries).

Sub-pathway: (S)-lactate from pyruvate
Step 1 of 1: L-lactate dehydrogenase (EC 1.1.1.27). Genes: Ldhb (OCEOCE_R00248, A0A7K8TSL8), Ldha (OCEOCE_R14653, A0A7K8UI70)
  (S)-lactate + NAD(+) = pyruvate + NADH + H(+) [RHEA:23444]
